Tetrahydrofolate interconversion in Thomasclavelia spiroformis DSM 1552

Class: One-carbon metabolism. Proteins placed by automatic annotation (unreviewed entries).

Member: glycine hydroxymethyltransferase (EC 2.1.2.1). Genes: glyA (CLOSPI_02341, B1C4E5)
  (6R)-5,10-methylene-5,6,7,8-tetrahydrofolate + glycine + H2O = (6S)-5,6,7,8-tetrahydrofolate + L-serine [RHEA:15481]
Member: methylenetetrahydrofolate reductase (NADH) (EC 1.5.1.54); methylenetetrahydrofolate reductase [NAD(P)H] (EC 1.5.1.20). Genes: metF (CLOSPI_00931, B1C148)
  (6S)-5-methyl-5,6,7,8-tetrahydrofolate + NAD(+) = (6R)-5,10-methylene-5,6,7,8-tetrahydrofolate + NADH + H(+) [RHEA:19821]
Member: formate--tetrahydrofolate ligase (EC 6.3.4.3). Genes: fhs (CLOSPI_01147, B1C1P0)
  (6S)-5,6,7,8-tetrahydrofolate + formate + ATP = (6R)-10-formyltetrahydrofolate + ADP + phosphate [RHEA:20221]
Member: methenyltetrahydrofolate cyclohydrolase (EC 3.5.4.9); methylenetetrahydrofolate dehydrogenase (NADP(+)) (EC 1.5.1.5). Genes: folD (CLOSPI_02238, B1C569)
  (6R)-5,10-methenyltetrahydrofolate + H2O = (6R)-10-formyltetrahydrofolate + H(+) [RHEA:23700]
  (6R)-5,10-methylene-5,6,7,8-tetrahydrofolate + NADP(+) = (6R)-5,10-methenyltetrahydrofolate + NADPH [RHEA:22812]
